Organism: Wigglesworthia glossinidia endosymbiont of Glossina morsitans, genome GCF_000247565.1 (Gammaproteobacteria); 2 of 10 orthologous groups of one pathway present.

- AceF, Pyruvate/2-oxoglutarate dehydrogenase complex, dihydrolipoamide acyltransferase (E2) component (COG0508; EC 2.3.1.12): WIGMOR_RS01720 (WP_014354118.1, 411 aa), WIGMOR_RS02250 (WP_014354217.1, 497 aa)
  N(6)-[(R)-dihydrolipoyl]-L-lysyl-[protein] + acetyl-CoA = N(6)-[(R)-S(8)-acetyldihydrolipoyl]-L-lysyl-[protein] + CoA
- AceE, Pyruvate dehydrogenase complex, dehydrogenase (E1) component (COG2609; EC 1.2.4.1): WIGMOR_RS02245 (WP_014354216.1, 886 aa)
  N(6)-[(R)-lipoyl]-L-lysyl-[protein] + pyruvate + H(+) = N(6)-[(R)-S(8)-acetyldihydrolipoyl]-L-lysyl-[protein] + CO2
Not found in this genome: AcoB (COG0022), PorA (COG0674), PorB (COG1013), PorG (COG1014), AcoA (COG1071), PorD (COG1144), PflD (COG1882), PDC1 (COG3961)

Pathway or system: Pyruvate oxidation.
